# DNA damage response > nucleotide excision repair (NER) > transcription-coupled nucleotide excision repair (TC-NER)

Organism: Tarenaya hassleriana
Source: MapMan bin assignment (PLAZA 5.0)

DNA damage response > nucleotide excision repair (NER) > transcription-coupled nucleotide excision repair (TC-NER) > DNA repair protein (CSA) (1):
- THA.LOC104814190

DNA damage response > nucleotide excision repair (NER) > transcription-coupled nucleotide excision repair (TC-NER) > DNA repair protein (CSB/ERCC6) (1):
- THA.LOC104804044

DNA damage response > nucleotide excision repair (NER) > transcription-coupled nucleotide excision repair (TC-NER) > deubiquitinase (UBP12-13) (7):
- THA.LOC104799269
- THA.LOC104810946
- THA.LOC104826783
- THA.LOC104799270
- THA.LOC104827442
- THA.LOC104809941
- THA.LOC104810356

DNA damage response > nucleotide excision repair (NER) > transcription-coupled nucleotide excision repair (TC-NER) > DNA repair factor (UVSSA) (1):
THA.LOC104817364

Identifier: 14.6.2
Parent bin: DNA damage response > nucleotide excision repair (NER)
Child terms with annotated genes: DNA damage response > nucleotide excision repair (NER) > transcription-coupled nucleotide excision repair (TC-NER) > DNA repair protein (CSA) (1); DNA damage response > nucleotide excision repair (NER) > transcription-coupled nucleotide excision repair (TC-NER) > DNA repair protein (CSB/ERCC6) (1); DNA damage response > nucleotide excision repair (NER) > transcription-coupled nucleotide excision repair (TC-NER) > deubiquitinase (UBP12-13) (7); DNA damage response > nucleotide excision repair (NER) > transcription-coupled nucleotide excision repair (TC-NER) > DNA repair factor (UVSSA) (1)
